Organism: Wolbachia wRi, genome GCF_000022285.1 (Alphaproteobacteria); 10 of 21 orthologous groups of one pathway present.

- TufA, Translation elongation factor EF-Tu, a GTPase (COG0050): WRI_RS00080 (WP_012673037.1, 390 aa), WRI_RS02600 (WP_012673185.1, 390 aa)
- Pth, Peptidyl-tRNA hydrolase (COG0193; EC 3.1.1.29): WRI_RS00405 (WP_006280288.1, 182 aa)
- PrfA, Protein chain release factor RF1 (COG0216): WRI_RS01135 (WP_007548640.1, 359 aa)
- Efp, Translation elongation factor P (EF-P)/translation initiation factor 5A (eIF-5A) (COG0231): WRI_RS06560 (WP_012673415.1, 188 aa)
- Tsf, Translation elongation factor EF-Ts (COG0264): WRI_RS01705 (WP_007549205.1, 286 aa)
- InfC, Translation initiation factor IF-3 (COG0290): WRI_RS04650 (WP_012673322.1, 172 aa)
- InfA, Translation initiation factor IF-1 (COG0361): WRI_RS02245 (WP_007550159.1, 87 aa)
- FusA, Translation elongation factor EF-G, a GTPase (COG0480): WRI_RS00075 (WP_010962308.1, 691 aa)
- InfB, Translation initiation factor IF-2, a GTPase (COG0532): WRI_RS06750 (WP_007548684.1, 774 aa)
- PrfB, Protein chain release factor PrfB (COG1186): WRI_RS02075 (WP_095866573.1, 367 aa)
Not found in this genome: SUI1 (COG0023), SUI2 (COG1093), GCD2 (COG1184), eRF1 (COG1503), GCD7 (COG1601), TIF6 (COG1976), EFB1 (COG2092), SelB (COG3276), PrfC (COG4108), TEF1 (COG5256), GCD11 (COG5257)

Pathway or system: Translation factors.
